# Porphyrin metabolism - Parazoarcus communis
KEGG pathway acom00860
Organism: Parazoarcus communis (Prokaryotes > Bacteria > Betaproteobacteria > Parazoarcus)
The steps and any description are KEGG's general ones. This genome's genes are matched to them by orthology.
Class: Metabolism > Metabolism of cofactors and vitamins

[Heme biosynthesis, plants and bacteria, glutamate => heme (module M00121, complete in this genome)]
1) L-Glutamate => L-Glutamyl-tRNA(Glu). tRNA(Glu) + L-Glutamate + ATP <=> L-Glutamyl-tRNA(Glu) + Diphosphate + AMP (R05578, EC 6.1.1.17). Catalysed by glutamyl-tRNA synthetase: CEW83_05805.
2) L-Glutamyl-tRNA(Glu) => (S)-4-Amino-5-oxopentanoate. L-Glutamyl-tRNA(Glu) + NADPH + H+ <=> (S)-4-Amino-5-oxopentanoate + tRNA(Glu) + NADP+ (R04109, EC 1.2.1.70). Catalysed by glutamyl-tRNA reductase: CEW83_19335.
3) (S)-4-Amino-5-oxopentanoate => 5-Aminolevulinate. 5-Aminolevulinate <=> (S)-4-Amino-5-oxopentanoate (R02272, EC 5.4.3.8). Catalysed by glutamate-1-semialdehyde 2,1-aminomutase: hemL (CEW83_13260).
4) 5-Aminolevulinate => Porphobilinogen. 2 5-Aminolevulinate <=> Porphobilinogen + 2 H2O (R00036, EC 4.2.1.24). Catalysed by porphobilinogen synthase: CEW83_20690.
5) Porphobilinogen => Hydroxymethylbilane. 4 Porphobilinogen + H2O <=> Hydroxymethylbilane + 4 Ammonia (R00084, EC 2.5.1.61). Catalysed by hydroxymethylbilane synthase: CEW83_19435.
6) Hydroxymethylbilane => Uroporphyrinogen III. Hydroxymethylbilane <=> Uroporphyrinogen III + H2O (R03165, EC 4.2.1.75). Catalysed by uroporphyrinogen-III synthase: CEW83_19440.
7) Uroporphyrinogen III => Coproporphyrinogen III. Uroporphyrinogen III <=> Coproporphyrinogen III + 4 CO2 (R03197, EC 4.1.1.37). Catalysed by uroporphyrinogen decarboxylase: CEW83_14005.
8) Coproporphyrinogen III => Protoporphyrinogen IX. Coproporphyrinogen III + Oxygen <=> Protoporphyrinogen IX + 2 CO2 + 2 H2O (R03220, EC 1.3.3.3). Catalysed by coproporphyrinogen III oxidase: CEW83_20345. Alternatively: Coproporphyrinogen III + 2 S-Adenosyl-L-methionine <=> Protoporphyrinogen IX + 2 CO2 + 2 L-Methionine + 2 5'-Deoxyadenosine (R06895, EC 1.3.98.3). Catalysed by oxygen-independent coproporphyrinogen III oxidase: hemN (CEW83_02195).
9) Protoporphyrinogen IX => Protoporphyrin. Protoporphyrinogen IX + 3 Acceptor <=> Protoporphyrin + 3 Reduced acceptor (R12605, EC 1.3.99.-). Catalysed by protoporphyrinogen IX oxidase: CEW83_13450.
10) Protoporphyrin => Heme. Protoporphyrin + Fe2+ <=> Heme + 2 H+ (R00310, EC 4.98.1.1). Catalysed by protoporphyrin/coproporphyrin ferrochelatase: CEW83_20845.

[Further reactions]
* Uroporphyrinogen III => Precorrin 2. 2 S-Adenosyl-L-methionine + Uroporphyrinogen III <=> 2 S-Adenosyl-L-homocysteine + Precorrin 2 (R03194, EC 2.1.1.107). Catalysed by uroporphyrin-III C-methyltransferase: cobA (CEW83_17900), cobA (CEW83_19150); uroporphyrin-III C-methyltransferase: CEW83_19445.
* Coproporphyrin III => Fe-coproporphyrin III. Fe-coproporphyrin III + 2 H+ <=> Coproporphyrin III + Fe2+ (R11329, EC 4.99.1.9). Catalysed by protoporphyrin/coproporphyrin ferrochelatase: CEW83_20845.
* Siroheme => 12,18-Didecarboxysiroheme. Siroheme <=> 12,18-Didecarboxysiroheme + 2 CO2 (R12000, EC 4.1.1.111). Catalysed by siroheme decarboxylase: CEW83_06720, CEW83_06725, CEW83_06730.
* Uroporphyrinogen I => Coproporphyrinogen I. Uroporphyrinogen I <=> Coproporphyrinogen I + 4 CO2 (R04972, EC 4.1.1.37). Catalysed by uroporphyrinogen decarboxylase: CEW83_14005.

[Other genes on the map]
* CEW83_06635: cytochrome

[Modules complete in this genome]
* Heme biosynthesis, plants and bacteria, glutamate => heme (M00121)
* Cobalamin biosynthesis, cobyrinate a,c-diamide => cobalamin (M00122)
